Ethanolamine degradation in Pseudoduganella ginsengisoli

Class: Amine and polyamine degradation. Proteins placed by automatic annotation (unreviewed entries).

Member: ethanolamine ammonia-lyase (EC 4.3.1.7). Genes: eutB (GM668_22605, A0A6L6Q6H4), eutC (GM668_22610, A0A6L6Q6X1)
  ethanolamine = acetaldehyde + NH4(+) [RHEA:15313]
